Organism: Yersinia kristensenii ATCC 33638
Category: Metabolite Pathway / Metabolic
Propagated by homology from SMP0002084

## Description
Adenosine is first incorporated into the cytosol through either a nupG or a nupC transporter. Once in the cytosol, adenosine is degraded into adenine by reacting with a water and a adenosine nucleosidase, releasing a D-ribofuranose and a adenine. The adenine then reacts with a PRPP through a adenine phosphoribosyltransferase resulting in the release of a pyrophosphate and an AMP . The AMP in turn reacts with a water molecule through a AMP nucleosidase resulting in the release of a D-ribofuranose 5-phosphate and a adenine.

## Compounds and other labels in the diagram
Adenine; Adenosine; D-Ribose 5-phosphate; Magnesium; Phosphoribosyl pyrophosphate; β-D-ribofuranose

Pathway: Adenine and Adenosine Salvage III (SMP0646494)